Organism: Sclerotinia borealis F-4128. Proteins placed by automatic annotation (unreviewed entries).

Sub-pathway: (4-hydroxyphenyl)pyruvate from prephenate (NADP(+) route)
Step 1 of 1: prephenate dehydrogenase (NADP(+)) (EC 1.3.1.13). Genes: SBOR_0276 (W9CU15)
  prephenate + NADP(+) = 3-(4-hydroxyphenyl)pyruvate + CO2 + NADPH [RHEA:21640]

Pathway: L-tyrosine biosynthesis (amino-acid biosynthesis) in Sclerotinia borealis F-4128.
